AGORA2 Citrobacter freundii FDAARGOS 73: Urea cycle
Organism: Citrobacter freundii FDAARGOS 73
7 reactions and 7 genes.

- Acetyl-CoA + L-glutamate → N-acetyl-L-glutamate(2-) + CoA + H+ in the cytosol. N-acetylglutamate synthase (EC 2.3.1.1), encoded by Citrobacter_freundii_FDAARGOS_73__.RAST.CDS.3237. MetaNetX MNXR30582.
- N(2)-acetyl-L-ornithine + H2O ⇌ Acetate + Ornithine in the cytosol. Acetylornithine deacetylase, reversible (EC 3.5.1.14, 3.5.1.16), encoded by Citrobacter_freundii_FDAARGOS_73__.RAST.CDS.2993 or Citrobacter_freundii_FDAARGOS_73__.RAST.CDS.4528. MetaNetX MNXR30607.
- Carbamoyl phosphate + Ornithine ⇌ L-citrulline + H+ + phosphate in the cytosol. ornithine carbamoyltransferase (EC 2.1.3.3), encoded by Citrobacter_freundii_FDAARGOS_73__.RAST.CDS.4862 or Citrobacter_freundii_FDAARGOS_73__.RAST.CDS.4858. MetaNetX MNXR51003.
- H+ + Ornithine → CO2 + Putrescine in the cytosol. Ornithine Decarboxylase (EC 4.1.1.17), encoded by Citrobacter_freundii_FDAARGOS_73__.RAST.CDS.3439. Rhea 22967; KEGG R00670; MetaNetX MNXR102209.
- S-Adenosylmethioninamine + Putrescine → 5-Methylthioadenosine + H+ + Spermidine in the cytosol. Spermidine Synthase (EC 2.5.1.16), no gene assigned. KEGG R01920; MetaNetX MNXR95860.
- 2-acetamido-5-oxopentanoate + NADP+ + phosphate ⇌ N-acetyl-L-gamma-glutamyl phosphate(3-) + H+ + NADPH in the cytosol. N-acetyl-g-glutamyl-phosphate reductase (EC 1.2.1.38), encoded by Citrobacter_freundii_FDAARGOS_73__.RAST.CDS.4529. MetaNetX MNXR571.
- L-Glutamate 5-semialdehyde → 1-Pyrroline-5-carboxylate + H2O + H+ in the cytosol. L-Glutamate 5-Semialdehyde Dehydratase (Spontaneous), no gene assigned. Rhea 28237; KEGG R03314; MetaNetX MNXR99897.